Organism: Lachnellula hyalina. Proteins placed by automatic annotation (unreviewed entries).

Other members. Genes: abfC (LHYA1_G007281, A0A8H8QV25), abnA_1 (LHYA1_G008119, A0A8H8QWZ6), abfA_1 (LHYA1_G003484, A0A8H8R427), abfA_0 (LHYA1_G006231, A0A8H8U020), abfB (LHYA1_G005262, A0A8H8U0A8)

Pathway: L-arabinan degradation (glycan metabolism) in Lachnellula hyalina.
